Organism: Noviherbaspirillum humi. Proteins placed by automatic annotation (unreviewed entries).

Sub-pathway: L-leucine from 3-methyl-2-oxobutanoate
Step 1 of 4: 2-isopropylmalate synthase (EC 2.3.3.13). Genes: leuA (SAMN06265795_11754, A0A239KS09)
  3-methyl-2-oxobutanoate + acetyl-CoA + H2O = (2S)-2-isopropylmalate + CoA + H(+) [RHEA:21524]
Step 2 of 4: 3-isopropylmalate dehydratase (EC 4.2.1.33). Genes: leuD (SAMN06265795_107140, A0A239HSP7), leuC (SAMN06265795_107141, A0A239HVC2), leuC (SAMN06265795_11724, A0A239KQF5), leuD (SAMN06265795_11726, A0A239KRH3), SAMN06265795_1197 (A0A239L2R8), leuD (SAMN06265795_1198, A0A239L500)
  (2R,3S)-3-isopropylmalate = (2S)-2-isopropylmalate [RHEA:32287]
Step 3 of 4: 3-isopropylmalate dehydrogenase (EC 1.1.1.85). Genes: leuB (SAMN06265795_11727, A0A239KTW6)
  (2R,3S)-3-isopropylmalate + NAD(+) = 4-methyl-2-oxopentanoate + CO2 + NADH [RHEA:32271]
Step 4 of 4: branched-chain-amino-acid transaminase (EC 2.6.1.42). Genes: ilvE (SAMN06265795_102480, A0A239E3G2)
  L-valine + 2-oxoglutarate = 3-methyl-2-oxobutanoate + L-glutamate [RHEA:24813]
  L-leucine + 2-oxoglutarate = 4-methyl-2-oxopentanoate + L-glutamate [RHEA:18321]
  L-isoleucine + 2-oxoglutarate = (S)-3-methyl-2-oxopentanoate + L-glutamate [RHEA:24801]

Pathway: L-leucine biosynthesis (amino-acid biosynthesis) in Noviherbaspirillum humi.
